Isoleucine, leucine, valine biosynthesis in Kurthia zopfii NCTC404

Genome GCF_900637935.1 (Bacilli); 10 of 11 orthologous groups present.

- IlvA, Threonine deaminase (COG1171; EC 4.3.1.19): EL223_RS02655 (WP_115329349.1, 420 aa)
- IlvB, Acetolactate synthase large subunit (COG0028; EC 2.2.1.6): EL223_RS10110 (WP_232026065.1, 577 aa)
- IlvH, Acetolactate synthase small subunit (COG0440; EC 2.2.1.6): EL223_RS10115 (WP_109350266.1, 170 aa)
- IlvC, Ketol-acid reductoisomerase (COG0059; EC 1.1.1.86): EL223_RS10120 (WP_109350267.1, 338 aa)
- IlvD, Dihydroxyacid dehydratase (COG0129; EC 4.2.1.9): EL223_RS10105 (WP_109350264.1, 555 aa)
- LeuA, Isopropylmalate synthase (COG0119; EC 2.3.3.13): EL223_RS08390 (WP_109350137.1, 336 aa), EL223_RS09330 (WP_109350366.1, 524 aa)
- LeuC, 3-isopropylmalate dehydratase large subunit (COG0065; EC 4.2.1.33): EL223_RS10130 (WP_109350269.1, 469 aa)
- LeuD, 3-isopropylmalate dehydratase small subunit (COG0066; EC 4.2.1.33): EL223_RS10135 (WP_109350270.1, 196 aa)
- IlvE, Branched-chain amino acid aminotransferase (COG0115; EC 2.6.1.42): EL223_RS03355 (WP_109350084.1, 275 aa), EL223_RS10100 (WP_126343730.1, 293 aa), EL223_RS13875 (WP_109350072.1, 283 aa)
- AspB, Alanine aminotransferase (COG0436; EC 2.6.1.2): EL223_RS02030 (WP_109349526.1, 162 aa), EL223_RS02705 (WP_126342269.1, 394 aa), EL223_RS08775 (WP_109350847.1, 435 aa), EL223_RS09725 (WP_126343676.1, 386 aa), EL223_RS12870 (WP_126344275.1, 393 aa)
Not found in this genome: TyrB (COG1448)
